Carbohydrate-active enzymes of one genome, by CAZy family (locus or protein name [GenBank protein]).
Glycoside Hydrolases (GH) in 44 proteins; GlycosylTransferases (GT) in 38 proteins; Carbohydrate Esterases (CE) in 4 proteins; Auxiliary Activitys (AA) in 1 proteins; Carbohydrate-Binding Modules (CBM) in 23 proteins

GH1 (1): AjGTCBM29_01104 (BglC) [QTL93262.1]
GH2 (2): AjGTCBM29_03726 (EbgA) [QTL95798.1]; AjGTCBM29_04158 (LacZ) [QTL96224.1]
GH4 (1): AjGTCBM29_03974 (MelA) [QTL96042.1]
GH9 (1): AjGTCBM29_02459 [QTL94593.1]
GH13 (5): AjGTCBM29_01312 (TaM) [QTL93461.1]; AjGTCBM29_02875 (NplT) [QTL94980.1]; AjGTCBM29_02532 (MalL) [QTL94654.1]; AjGTCBM29_00427 (MalS) [QTL92595.1]; AjGTCBM29_03492 (TreA) [QTL95573.1]
GH18+CBM5+CBM5 (1): AjGTCBM29_02673 (ChiA) [QTL94790.1]
GH18+CBM5+CBM73 (1): AjGTCBM29_04329 (ChiD) [QTL96393.1]
GH19+CBM5 (1): AjGTCBM29_01279 [QTL93428.1]
GH20 (2): AjGTCBM29_00727 (ChB) [QTL92892.1]; AjGTCBM29_02461 [QTL94595.1]
GH23 (7): AjGTCBM29_04040 (Mltf_2) [QTL96108.1]; AjGTCBM29_00755 (Slt_1) [QTL92918.1]; AjGTCBM29_02113 (Slt_2) [QTL94251.1]; AjGTCBM29_01789 (Mltf_1) [QTL93931.1]; AjGTCBM29_02979 (MltC) [QTL95084.1]; AjGTCBM29_03353 (Mltd_3) [QTL95444.1]; AjGTCBM29_00173 (Mltd_1) [QTL92344.1]
GH23+CBM50+CBM50+CBM50 (1): AjGTCBM29_02074 (Mltd_2) [QTL94213.1]
GH36 (1): AjGTCBM29_01524 (RafA) [QTL93673.1]
GH38 (1): AjGTCBM29_01637 (MngB) [QTL93785.1]
GH63 (1): AjGTCBM29_02493 (YgjK) [QTL94624.1]
GH73 (2): AjGTCBM29_00798 (Flgj_1) [QTL92961.1]; AjGTCBM29_02678 (LytD) [QTL94795.1]
GH77 (1): AjGTCBM29_03062 (MalQ) [QTL95155.1]
GH84 (1): AjGTCBM29_00683 (NagJ) [QTL92848.1]
GH102 (1): AjGTCBM29_01305 (MltA) [QTL93454.1]
GH103 (2): AjGTCBM29_00737 (Mltb_1) [QTL92902.1]; AjGTCBM29_02627 (Mltb_2) [QTL94749.1]
GH104 (1): AjGTCBM29_01895 [QTL94037.1]
GHnc (3): AjGTCBM29_03573 [QTL95653.1]; AjGTCBM29_04277 [QTL96342.1]; AjGTCBM29_01410 [QTL93559.1]
GT1 (1): AjGTCBM29_00017 [QTL92195.1]
GT2 (8): AjGTCBM29_00907 (GlF) [QTL93068.1]; AjGTCBM29_00906 (Epse_2) [QTL93067.1]; AjGTCBM29_00639 (WbbD) [QTL92804.1]; AjGTCBM29_04370 (SunS) [QTL96432.1]; AjGTCBM29_02739 [QTL94856.1]; AjGTCBM29_00635 (WfgD) [QTL92800.1]; AjGTCBM29_03844 (ArnC) [QTL95915.1]; AjGTCBM29_00430 [QTL92598.1]
GT4 (3): AjGTCBM29_00637 (MfpsA) [QTL92802.1]; AjGTCBM29_00910 (Pglj_2) [QTL93071.1]; AjGTCBM29_00908 (Pglj_1) (fragment) [QTL93069.1]
GT4+CE4 (1): AjGTCBM29_04210 [QTL96276.1]
GT5 (1): AjGTCBM29_03696 (GlgA) [QTL95776.1]
GT9 (4): AjGTCBM29_02779 (RfaQ) [QTL94894.1]; AjGTCBM29_04369 (RfaF) [QTL96431.1]; AjGTCBM29_04205 [QTL96271.1]; AjGTCBM29_04371 [QTL96433.1]
GT19 (1): AjGTCBM29_00365 (LpxB) [QTL92533.1]
GT25 (2): AjGTCBM29_04206 [QTL96272.1]; AjGTCBM29_04204 [QTL96270.1]
GT28 (1): AjGTCBM29_03364 (MurG) [QTL95455.1]
GT30 (1): AjGTCBM29_04368 (WaaA) [QTL96430.1]
GT35 (1): AjGTCBM29_01111 (MalP) [QTL93269.1]
GT51 (5): AjGTCBM29_03187 (PonA) (fragment) [QTL95279.1]; AjGTCBM29_00878 (Pbpf_1) [QTL93039.1]; AjGTCBM29_03090 (Mrcb_2) [QTL95183.1]; AjGTCBM29_02555 (MrcA) [QTL94677.1]; AjGTCBM29_01270 (Pbpf_2) [QTL93419.1]
GT83 (1): AjGTCBM29_03841 (Arnt_1) [QTL95912.1]
GT104 (1): AjGTCBM29_02589 [QTL94711.1]
GT119 (2): AjGTCBM29_03363 (FtsW) [QTL95454.1]; AjGTCBM29_02626 (MrdB) [QTL94748.1]
GT121 (1): AjGTCBM29_04209 [QTL96275.1]
GT132 (1): AjGTCBM29_00636 [QTL92801.1]
GTnc (3): AjGTCBM29_00898 (PseG) [QTL93059.1]; AjGTCBM29_00911 (SpsA) [QTL93072.1]; AjGTCBM29_00428 [QTL92596.1]
CE9 (2): AjGTCBM29_00724 (Naga_1) [QTL92889.1]; AjGTCBM29_04237 (Naga_2) [QTL96302.1]
CE11 (1): AjGTCBM29_03369 (LpxC) [QTL95460.1]
AA10+CBM73 (1): AjGTCBM29_03664 (Gbpa_2) [QTL95744.1]
CBM5+CBM5 (1): AjGTCBM29_02672 (StcE) [QTL94789.1]
CBM5+GH19+CBM73 (1): AjGTCBM29_02671 (Gbpa_1) [QTL94788.1]
CBM13 (2): AjGTCBM29_02787 (XlnA) [QTL94902.1]; AjGTCBM29_02244 (PlcA) [QTL94381.1]
CBM34+GH13 (1): AjGTCBM29_04150 (MalZ) [QTL96216.1]
CBM41+CBM48+GH13 (1): AjGTCBM29_03649 (PulA) [QTL95729.1]
CBM48+GH13 (3): AjGTCBM29_03061 (GlgB) [QTL95154.1]; AjGTCBM29_03060 (Glgx_2) [QTL95153.1]; AjGTCBM29_01173 (Glgx_1) [QTL93331.1]
CBM50 (3): AjGTCBM29_01702 (Yaah_2) [QTL93846.1]; AjGTCBM29_00071 (AmiB) [QTL92249.1]; AjGTCBM29_03795 [QTL95867.1]
CBM50+CBM50 (1): AjGTCBM29_03156 (NlpD) [QTL95249.1]
CBM73+GH18+CBM5 (1): AjGTCBM29_02663 [QTL94785.1]

Together, these records describe Aeromonas jandaei GTBM29.